Phagosome - Nyctereutes procyonoides (raccoon dog)
KEGG pathway npo04145
Organism: Nyctereutes procyonoides (raccoon dog) (Eukaryotes > Animals > Mammals > Carnivora)
Projected from a reference pathway through KEGG orthologs, so not all of it need apply to this organism.
Class: Cellular Processes > Transport and catabolism

Interactions and regulation (reference wiring, genes placed by orthology)
The complex of EEA1 + RAB5A/RAB5B/RAB5C binds PIK3C3.
The complex of DYNC1H1 group (DYNC1H1, DYNC2H1, DYNC1I1, DYNC1I2, DYNC1LI2, DYNC1LI1) + RAB7A/RAB7B + RILP binds the complex of TUBA8 group (TUBA8, TUBAL3, TUBA4A, 129505966 [TUBA], 129506205 [TUBA], 129507883 [TUBA], 129508060 [TUBA], 129517335 [TUBA], 129517394 [TUBA], 129517395 [TUBA], 129522967 [TUBA]) + TUBB1 group (TUBB1, TUBB3, TUBB2A, TUBB8B, TUBB6, TUBB, TUBB4B, TUBB4A, 129507900 [TUBB]).
TUBA8 group binds TUBB1 group.

Genes
PIK3C3 (129508763): phosphatidylinositol 3-kinase catalytic subunit type 3 [K00914; EC 2.7.1.137]
PIKFYVE (129522824): 1-phosphatidylinositol 3-phosphate 5-kinase isoform X1 [K00921; EC 2.7.1.150]
PIK3CD (129496789): phosphatidylinositol 4,5-bisphosphate 3-kinase catalytic subunit delta isoform isoform X1 [K00922; EC 2.7.1.153]
PIK3CA (129498637): phosphatidylinositol 4,5-bisphosphate 3-kinase catalytic subunit alpha isoform [K00922; EC 2.7.1.153]
PIK3CB (129507069): phosphatidylinositol 4,5-bisphosphate 3-kinase catalytic subunit beta isoform [K00922; EC 2.7.1.153]
ALPL (129514245): alkaline phosphatase [K01077; EC 3.1.3.1]
129523182: alkaline phosphatase [K01077; EC 3.1.3.1]
CTSG (129499395): cathepsin G [K01319; EC 3.4.21.20]
129521404: leukocyte elastase [K01327; EC 3.4.21.37]
CTSB (129523415): cathepsin B [K01363; EC 3.4.22.1]
CTSL (129499996): LOW QUALITY PROTEIN: procathepsin L [K01365; EC 3.4.22.15]
CTSV (129500864): cathepsin L2 [K01365; EC 3.4.22.15]
CTSS (129501554): cathepsin S [K01368; EC 3.4.22.27]
CTSK (129501301): cathepsin K [K01371; EC 3.4.22.38]
CTSD (129503059): cathepsin D [K01379; EC 3.4.23.5]
MMP8 (129497443): matrix metalloproteinase-8 (neutrophil collagenase) [K01402; EC 3.4.24.34]
MMP9 (129496726): matrix metalloproteinase-9 [K01403; EC 3.4.24.35]
DNM3 (129505894): dynamin-3 isoform X1 [K01528; EC 3.6.5.5]
DNM1 (129510632): dynamin-1 isoform X1 [K01528; EC 3.6.5.5]
ATP6V1H (129505341): V-type H+-transporting ATPase subunit H [K02144]
ATP6V1A (129503673): V-type H+-transporting ATPase subunit A [K02145; EC 7.1.2.2]
ATP6V0D2 (129495723): V-type H+-transporting ATPase subunit d [K02146]
ATP6V0D1 (129497414): V-type H+-transporting ATPase subunit d [K02146]
ATP6V1B2 (129493782): V-type H+-transporting ATPase subunit B [K02147]
ATP6V1B1 (129511294): V-type H+-transporting ATPase subunit B [K02147]
ATP6V1C1 (129495761): V-type H+-transporting ATPase subunit C [K02148]
ATP6V1C2 (129510942): V-type H+-transporting ATPase subunit C [K02148]
ATP6V1D (129496014): V-type H+-transporting ATPase subunit D [K02149]
129510537: LOW QUALITY PROTEIN: V-type proton ATPase subunit E 1-like [K02150]
ATP6V1F (129498187): V-type H+-transporting ATPase subunit F [K02151]
ATP6V1G1 (129495153): V-type H+-transporting ATPase subunit G [K02152]
ATP6V1G3 (129506006): V-type H+-transporting ATPase subunit G [K02152]
ATP6V1G2 (129512617): V-type H+-transporting ATPase subunit G [K02152]
129503721: V-type proton ATPase subunit e 1-like [K02153]
ATP6V0E2 (129515697): V-type proton ATPase subunit e 2 [K02153]
129520551: LOW QUALITY PROTEIN: V-type proton ATPase subunit e 1-like [K02153]
TCIRG1 (129503075): V-type H+-transporting ATPase subunit a [K02154]
ATP6V0A2 (129507732): V-type H+-transporting ATPase subunit a [K02154]
ATP6V0A1 (129512464): V-type H+-transporting ATPase subunit a [K02154]
ATP6V0A4 (129515872): V-type H+-transporting ATPase subunit a [K02154]
ATP6V0C (129520292): V-type H+-transporting ATPase 16kDa proteolipid subunit [K02155]
PIK3R1 (129513452): phosphatidylinositol 3-kinase regulatory subunit alpha isoform X1 [K02649]
PIK3R3 (129520803): phosphatidylinositol 3-kinase regulatory subunit gamma isoform X1 [K02649]
PIK3R2 (129522073): phosphatidylinositol 3-kinase regulatory subunit beta [K02649]
ATP6V0B (129520674): V-type H+-transporting ATPase 21kDa proteolipid subunit [K03661]
ATP6AP1 (129518833): V-type H+-transporting ATPase S1 subunit [K03662]
C3 (129521931): complement C3 [K03990]
MBL2 (129509680): mannose-binding protein C isoform X1 [K03991]
CD14 (129513753): monocyte differentiation antigen CD14 [K04391]
RAC1 (129519689): ras-related C3 botulinum toxin substrate 1 isoform X1 [K04392]
DCTN1 (129501334): LOW QUALITY PROTEIN: dynactin subunit 1 [K04648]
THBS2 (129500562): LOW QUALITY PROTEIN: thrombospondin-2 [K04659]
THBS3 (129509097): thrombospondin-3 isoform X1 [K04659]
THBS4 (129521049): thrombospondin-4 [K04659]
COMP (129521837): cartilage oligomeric matrix protein [K04659]
CFTR (129502846): cystic fibrosis transmembrane conductance regulator [K05031; EC 5.6.1.6]
TLR1 (129510636): toll-like receptor 1 [K05398]
TAP1 (129513013): antigen peptide transporter 1 [K05653; EC 7.4.2.14]
TAP2 (129512879): antigen peptide transporter 2 [K05654; EC 7.4.2.14]
ACTG1 (129508542): actin, cytoplasmic 2 [K05692]
ACTB (129519522): actin, cytoplasmic 1 [K05692]
ITGB1 (129499050): integrin beta-1 [K05719]
SYK (129499651): tyrosine-protein kinase SYK isoform X1 [K05855; EC 2.7.10.2]
CD36 (129494196): platelet glycoprotein 4 [K06259]
ITGAM (129520249): integrin alpha-M [K06461]
129515252: low affinity immunoglobulin gamma Fc region receptor III-A isoform X1 [K06463]
ITGB2 (129502247): integrin beta-2 [K06464]
ITGA2 (129509463): integrin alpha-2 [K06481]
ITGA5 (129517324): integrin alpha-5 [K06484]
ITGAV (129498520): integrin alpha-V isoform X1 [K06487]
ITGB3 (129515660): integrin beta-3 isoform X1 [K06493]
CD63 (129511261): CD63 antigen [K06497]
FCGR1A (129501390): high affinity immunoglobulin gamma Fc receptor I isoform X1 [K06498]
FCAR (129500070): LOW QUALITY PROTEIN: immunoglobulin alpha Fc receptor [K06513]
LAMP1 (129516341): lysosome-associated membrane glycoprotein 1 [K06528]
LAMP2 (129517781): lysosome-associated membrane glycoprotein 2 isoform X1 [K06528]
MSR1 (129515616): macrophage scavenger receptor types I and II isoform X1 [K06558]
PLA2R1 (129498546): secretory phospholipase A2 receptor isoform X1 [K06560]
MRC1 (129513960): macrophage mannose receptor 1 [K06560]
MRC2 (129517483): C-type mannose receptor 2 isoform X1 [K06560]
129521879: CD209 antigen-like protein 2 [K06563]
ITGB5 (129503672): integrin beta-5 isoform X1 [K06588]
129499223: class I histocompatibility antigen, Gogo-OKO alpha chain-like isoform X1 [K06751]
129512639: DLA class I histocompatibility antigen, A9/A9 alpha chain [K06751]
129512971: DLA class I histocompatibility antigen, A9/A9 alpha chain-like isoform X1 [K06751]
129513138: DLA class I histocompatibility antigen, A9/A9 alpha chain-like [K06751]
129513147: DLA class I histocompatibility antigen, A9/A9 alpha chain-like [K06751]
129512314: HLA class II histocompatibility antigen, DO beta chain [K06752]
129512546: HLA class II histocompatibility antigen, DM alpha chain isoform X1 [K06752]
129512547: HLA class II histocompatibility antigen, DM beta chain [K06752]
129512797: HLA class II histocompatibility antigen, DO alpha chain [K06752]
129512799: LOW QUALITY PROTEIN: RLA class II histocompatibility antigen, DP alpha-1 chain [K06752]
129513026: DLA class II histocompatibility antigen, DR-1 beta chain [K06752]
129513027: HLA class II histocompatibility antigen, DQ beta 1 chain-like [K06752]
129513028: SLA class II histocompatibility antigen, DQ haplotype D alpha chain-like [K06752]
129513030: HLA class II histocompatibility antigen, DR alpha chain [K06752]
SEC61G (129494357): protein transport protein Sec61 subunit gamma [K07342]
TUBA8 (129503404): tubulin alpha-8 chain [K07374]
129505966: tubulin alpha-8 chain [K07374]
129506205: tubulin alpha-1A chain-like [K07374]
129507883: tubulin alpha-3 chain isoform X1 [K07374]
129508060: tubulin alpha-3 chain [K07374]
TUBAL3 (129514115): tubulin alpha chain-like 3 [K07374]
129517335: tubulin alpha-1B chain [K07374]
129517394: tubulin alpha-1A chain [K07374]
129517395: tubulin alpha-1C chain [K07374]
TUBA4A (129522834): tubulin alpha-4A chain [K07374]
129522967: tubulin alpha-1B chain-like [K07374]
TUBB1 (129495197): tubulin beta-1 chain [K07375]
TUBB3 (129497915): tubulin beta-3 chain [K07375]
TUBB2A (129507825): tubulin beta-2A chain [K07375]
129507900: tubulin beta-2B chain [K07375]
TUBB8B (129508836): LOW QUALITY PROTEIN: tubulin beta 8B [K07375]
TUBB6 (129509114): tubulin beta-6 chain [K07375]
TUBB (129512560): tubulin beta chain [K07375]
TUBB4B (129514811): tubulin beta-4B chain isoform X1 [K07375]
TUBB4A (129521506): tubulin beta-4A chain [K07375]
RAC2 (129511656): ras-related C3 botulinum toxin substrate 2 isoform X1 [K07860]
RAB27A (129506482): ras-related protein Rab-27A [K07885]
129495529: ras-related protein Rab-27B [K07886]
129514575: ras-related protein Rab-27B [K07886]
RAB5A (129507132): ras-related protein Rab-5A [K07887]
RAB5B (129511446): ras-related protein Rab-5B [K07888]
RAB5C (129517291): ras-related protein Rab-5C [K07889]
RAB7A (129521549): ras-related protein Rab-7a [K07897; EC 3.6.5.2]
RAB7B (129515250): ras-related protein Rab-7b isoform X1 [K07898]
129497305: cytochrome b-245 light chain [K08009]
NCF2 (129505958): neutrophil cytosol factor 2 [K08010]
NCF1 (129519543): neutrophil cytosol factor 1 [K08011]
NCF4 (129511803): neutrophil cytosol factor 4 [K08012]
CANX (129494962): calnexin [K08054]
CALR (129522085): calreticulin [K08057]
PIK3R4 (129506936): phosphoinositide 3-kinase regulatory subunit 4 [K08333; EC 2.7.11.1]
BECN1 (129506607): beclin-1 isoform X1 [K08334]
BECN2 (129509009): beclin-2 [K08334]
ATG12 (129494542): ubiquitin-like protein ATG12 isoform X1 [K08336]
ATG7 (129521949): ubiquitin-like modifier-activating enzyme ATG7 isoform X1 [K08337]
ATG5 (129512873): autophagy protein 5 isoform X1 [K08339]
GABARAPL2 (129497304): gamma-aminobutyric acid receptor-associated protein-like 2 [K08341]
GABARAP (129497310): gamma-aminobutyric acid receptor-associated protein [K08341]
GABARAPL1 (129517128): gamma-aminobutyric acid receptor-associated protein-like 1 [K08341]
ATG4C (129497534): cysteine protease ATG4C isoform X1 [K08342; EC 3.4.22.-]
ATG4A (129518551): cysteine protease ATG4A isoform X1 [K08342; EC 3.4.22.-]
ATG4D (129522331): cysteine protease ATG4D [K08342; EC 3.4.22.-]
ATG4B (129523369): cysteine protease ATG4B isoform X1 [K08342; EC 3.4.22.-]
ATG3 (129503670): ubiquitin-like-conjugating enzyme ATG3 [K08343]
STX7 (129509269): syntaxin-7 [K08488]
STX18 (129510171): syntaxin-18 isoform X1 [K08492]
129504002: synaptosomal-associated protein 23-like [K08508]
SNAP23 (129504117): synaptosomal-associated protein 23 [K08508]
129519116: synaptosomal-associated protein 23 [K08508]
129522077: synaptosomal-associated protein 23-like [K08508]
129501867: uncharacterized protein LOC129501867 [K08515]
VAMP7 (129518326): vesicle-associated membrane protein 7 [K08515]
SEC22B (129501392): vesicle-trafficking protein SEC22b [K08517]
OLR1 (129517092): oxidized low-density lipoprotein receptor 1 [K08763]
SEC61B (129495114): protein transport protein Sec61 subunit beta [K09481]
COLEC12 (129509162): collectin-12 [K10062]
COLEC11 (129511012): collectin-11 isoform X1 [K10066]
129509944: pulmonary surfactant-associated protein A [K10067]
SFTPD (129509913): pulmonary surfactant-associated protein D [K10068]
CLEC7A (129517089): C-type lectin domain family 7 member A isoform X1 [K10074]
M6PR (129517121): cation-dependent mannose-6-phosphate receptor [K10089]
FCN2 (129511592): ficolin [K10104]
TLR2 (129516767): toll-like receptor 2 [K10159]
TLR4 (129494517): toll-like receptor 4 isoform X1 [K10160]
TLR6 (129510635): toll-like receptor 6 [K10169]
DYNC1H1 (129495901): cytoplasmic dynein 1 heavy chain 1 [K10413]
DYNC2H1 (129497194): cytoplasmic dynein 2 heavy chain 1 isoform X1 [K10414]
DYNC1I1 (129498289): cytoplasmic dynein 1 intermediate chain 1 [K10415]
DYNC1I2 (129498830): cytoplasmic dynein 1 intermediate chain 2 isoform X1 [K10415]
DYNC1LI2 (129497368): cytoplasmic dynein 1 light intermediate chain 2 [K10416]
DYNC1LI1 (129507032): cytoplasmic dynein 1 light intermediate chain 1 [K10416]
DYNC2LI1 (129511832): cytoplasmic dynein 2 light intermediate chain 1 isoform X1 [K10417]
DYNLL1 (129507459): dynein light chain 1, cytoplasmic [K10418]
DYNLL2 (129510830): dynein light chain 2, cytoplasmic [K10418]
DYNLRB1 (129496984): dynein light chain roadblock-type 1 [K10419]
DYNLRB2 (129497317): dynein light chain roadblock-type 2 [K10419]
129504467: dynein light chain roadblock-type 1 [K10419]
129520302: dynein light chain roadblock-type 1-like [K10419]
DYNLT1 (129500851): dynein light chain Tctex-type 1 isoform X1 [K10420]
DYNLT3 (129518901): dynein light chain Tctex-type 3 [K10420]
129511766: LOW QUALITY PROTEIN: dynactin subunit 2-like [K10424]
DCTN2 (129511805): dynactin subunit 2 [K10424]
DCTN3 (129495297): dynactin subunit 3 [K10425]
DCTN4 (129509443): dynactin subunit 4 [K10426]
DCTN5 (129519972): dynactin subunit 5 [K10427]
129512918: dynactin subunit 6-like [K10428]
DCTN6 (129516017): dynactin subunit 6 [K10428]
MAP1LC3A (129495106): microtubule-associated proteins 1A/1B light chain 3A [K10435]
MAP1LC3B (129497511): microtubule-associated proteins 1A/1B light chain 3B [K10435]
MAP1LC3C (129509010): microtubule-associated proteins 1A/1B light chain 3C [K10435]
MPO (129513417): myeloperoxidase [K10789; EC 1.11.2.2]
SEC61A2 (129513371): protein transport protein Sec61 subunit alpha [K10956]
SEC61A1 (129521983): protein transport protein Sec61 subunit alpha isoform X1 [K10956]
ANPEP (129510424): aminopeptidase N [K11140; EC 3.4.11.2]
HGS (129503469): hepatocyte growth factor-regulated tyrosine kinase substrate isoform X1 [K12182]
EEA1 (129517026): early endosome antigen 1 [K12478]
FCGR2B (129515369): low affinity immunoglobulin gamma Fc region receptor II-b [K12560]
NOS1 (129508386): nitric oxide synthase, brain [K13240; EC 1.14.13.39]
STX4 (129520095): syntaxin-4 [K13502]
VAMP2 (129497223): vesicle-associated membrane protein 2 [K13504]
VAMP3 (129497847): vesicle-associated membrane protein 3 [K13505]
129501329: vesicle-associated membrane protein 3-like [K13505]
STX12 (129513921): syntaxin-12 [K13813]
CORO1A (129519677): coronin-1A [K13882]
RILP (129503948): rab-interacting lysosomal protein [K13883]
MARCO (129503852): macrophage receptor MARCO [K13884]
SCARB1 (129507552): scavenger receptor class B member 1 isoform X1 [K13885]
LYZ (129511744): lysozyme C [K13915; EC 3.2.1.17]
129517427: lysozyme C [K13915; EC 3.2.1.17]
ALB (129520699): serum albumin [K16141]
ACTR1B (129512045): beta-centractin isoform X1 [K16575]
ACTR1A (129523290): alpha-centractin [K16575]
ACTR10 (129496001): actin-related protein 10 [K16576]
THBS1 (129504160): thrombospondin-1 [K16857]
LTF (129521856): lactotransferrin [K17283; EC 3.4.21.-]
ATG16L1 (129523380): autophagy-related protein 16-1 isoform X1 [K17890]
RUBCN (129503775): run domain Beclin-1-interacting and cysteine-rich domain-containing protein isoform X1 [K19330]
RABGEF1 (129520258): rab5 GDP/GTP exchange factor isoform X1 [K20131]
OSBPL2 (129493774): oxysterol-binding protein-related protein 2 isoform X1 [K20174]
OSBPL1A (129508981): oxysterol-binding protein-related protein 1 isoform X1 [K20174]
VPS11 (129496637): vacuolar protein sorting-associated protein 11 homolog [K20179]
VPS16 (129495597): vacuolar protein sorting-associated protein 16 homolog [K20180]
VPS18 (129504270): vacuolar protein sorting-associated protein 18 homolog isoform X1 [K20181]
VPS33A (129507752): vacuolar protein sorting-associated protein 33A isoform X1 [K20182]
VPS39 (129504156): vam6/Vps39-like protein isoform X1 [K20183]
VPS41 (129494217): vacuolar protein sorting-associated protein 41 homolog isoform X1 [K20184]
MON1B (129497615): vacuolar fusion protein MON1 homolog B [K20195]
MON1A (129521286): vacuolar fusion protein MON1 homolog A [K20195]
ATG16L2 (129506822): protein Atg16l2 isoform X1 [K20868]
LCN2 (129517322): lipocalin 2 [K21129]
UVRAG (129506658): UV radiation resistance-associated gene protein isoform X1 [K21249]
CYBB (129517451): cytochrome b-245 heavy chain [K21421; EC 1.-.-.-]
HVCN1 (129507805): voltage-gated hydrogen channel 1 [K22644]
DNM2 (129521301): dynamin-2 isoform X1 [K23484; EC 3.6.5.5]
BPI (129495078): bactericidal permeability-increasing protein [K25374]
TIMD4 (129509793): T-cell immunoglobulin and mucin domain-containing protein 4 [K26936]
CCZ1 (129519691): vacuolar fusion protein CCZ1 homolog isoform X1 [K27045]
GAPVD1 (129506687): GTPase-activating protein and VPS9 domain-containing protein 1 isoform X1 [K27566]
